Spermidine biosynthesis

Organism: Physcomitrella patens
Source: Plant Reactome R-PPA-1119343; GO: spermidine biosynthetic process (GO:0008295)

Inferred computationally, by protein orthology, from the curated rice pathway; names of forms and residue numbers follow that pathway's proteins.

Part of: Amine and polyamine biosynthesis

Steps in order:

Step 1: Adenosylmethionine decarboxylase
AdoMet -> CO2 + dc-AdoMet
Takes place in: cytosol
Catalysed by: Homologues of adenosinemethionine decarboxylase (LOC_Os04g42090), adenosylmethionine decarboxylase activity (EC 4.1.1.50)
Where:
  AdoMet = S-adenosyl-L-methionine zwitterion
  dc-AdoMet = S-adenosylmethioninaminium
  Homologues of adenosinemethionine decarboxylase (LOC_Os04g42090) = any of LOC112292569, LOC112286818, Pp3c23_21570, LOC112273469, LOC112292822
Followed by: step 2
Leads on, in another pathway, to: Spermine synthase (in Spermine biosynthesis)

Step 2: Spermidine synthase
Putrescine + dc-AdoMet -> MTAD + SPM
Takes place in: cytosol
Catalysed by: Homologues of spermidine synthase (LOC_OS06G33710.1), spermidine synthase activity (EC 2.5.1.16)
Where:
  Putrescine = 1,4-butanediammonium
  MTAD = 5'-S-methyl-5'-thioadenosine
  SPM = spermidine(3+)
  Homologues of spermidine synthase (LOC_OS06G33710.1) = any of LOC112294006, LOC112286687, LOC112279130
Follows, from another pathway: N-carbamoylputrescine amidase (in Putrescine biosynthesis II)

Members (8): LOC112273469, LOC112279130, LOC112286687, LOC112286818, LOC112292569, LOC112292822, LOC112294006, Pp3c23_21570